Transferases: acyltransferases (EC 2.3) in the metabolic network rhea_PLAF7 of Plasmodium falciparum (isolate 3D7)

- alpha-tubulin N-acetyltransferase: L-lysyl-[alpha-tubulin] + acetyl-CoA <=> N(6)-acetyl-L-lysyl-[alpha-tubulin] + CoA [generic compartment 1]. Genes: ATAT. EC 2.3.1.108
- glycylpeptide N-tetradecanoyltransferase: N-terminal glycyl-[protein] + tetradecanoyl-CoA <=> N-tetradecanoylglycyl-[protein] + CoA [generic compartment 1]. Genes: NMT. EC 2.3.1.97
- protein acetyllysine N-acetyltransferase: N(6)-acetyl-L-lysyl-[protein] + NAD(+) + H2O <=> L-lysyl-[protein] + nicotinamide + 2''-O-acetyl-ADP-D-ribose [generic compartment 1]. Genes: Sir2B. EC 2.3.1.286
